Pathway: RNA degradation - Microvirga lotononidis
KEGG pathway mld03018
Organism: Microvirga lotononidis (Prokaryotes > Bacteria > Alphaproteobacteria > Microvirga)
Projected from a reference pathway through KEGG orthologs, so not all of it need apply to this organism.
Class: Genetic Information Processing > Folding, sorting and degradation

Genes
- U0023_05885: RNA pyrophosphohydrolase [K08311; EC 3.6.1.-]
- U0023_21610: ribonuclease E/G [K08300; EC 3.1.26.12]
- eno (U0023_20415): phosphopyruvate hydratase [K01689; EC 4.2.1.11]
- pnp (U0023_08355): polyribonucleotide nucleotidyltransferase [K00962; EC 2.7.7.8]
- U0023_15660: DEAD/DEAH box helicase [K11927; EC 5.6.2.7]
- rnr (U0023_21245): ribonuclease R [K12573; EC 3.1.13.1]
- U0023_02295: DEAD/DEAH box helicase [K05592; EC 5.6.2.7]
- recQ (U0023_06670): DNA helicase RecQ [K03654; EC 5.6.2.4]
- rho (U0023_08190): transcription termination factor Rho [K03628]
- U0023_20630: ribonuclease J [K12574; EC 3.1.-.-]
- dnaK (U0023_03990): molecular chaperone DnaK [K04043]
- groL (U0023_25820): chaperonin GroEL [K04077; EC 5.6.1.7]
- groL (U0023_29325): chaperonin GroEL [K04077; EC 5.6.1.7]
- groL (U0023_32615): chaperonin GroEL [K04077; EC 5.6.1.7]
- groL (U0023_02935): chaperonin GroEL [K04077; EC 5.6.1.7]
- groL (U0023_17860): chaperonin GroEL [K04077; EC 5.6.1.7]
- hfq (U0023_20170): RNA chaperone Hfq [K03666]
- hfq (U0023_31190): RNA chaperone Hfq [K03666]
- U0023_22840: RNA degradosome polyphosphate kinase [K00937; EC 2.7.4.1]
- ppk2 (U0023_21915): polyphosphate kinase 2 [K22468; EC 2.7.4.34]
- U0023_03660: CCA tRNA nucleotidyltransferase [K00970; EC 2.7.7.19]
